Nicotinate and nicotinamide metabolism in Caldicellulosiruptor kristjanssonii (strain ATCC 700853 / DSM 12137 / I77R1B)
Subsystem of Path2Models BMID000000140895, a genome-scale metabolic model of Caldicellulosiruptor kristjanssonii (strain ATCC 700853 / DSM 12137 / I77R1B). It holds 14 reactions and 15 genes.
The model assigns no subsystems; reactions are grouped by the KEGG pathway of their KEGG reaction, so a group may be only a fragment of its pathway. Arrows are two-way because the pipeline did not curate directions.

reaction | equation | compartment | EC | gene rule | PMID
MNXR55085_i: L-aspartate:oxygen oxidoreductase | H(+) + hydrogen peroxide + Iminoaspartate ⇌ dioxygen + L-aspartate(1-) | intracellular | 1.4.3.16 | Calkr_1194 or MetaCyc_GI3P_1219_MONOMER | -
MNXR60407_i: L-aspartate:NADP+ oxidoreductase (deaminating) | H(+) + H(+) + Iminoaspartate + NADPH ⇌ L-aspartate(1-) + NADP(+) | intracellular | 1.4.1.21 | Calkr_1194 | -
MNXR55081_i: L-aspartate:NAD+ oxidoreductase (deaminating) | H(+) + H(+) + NADH(2-) + Iminoaspartate ⇌ L-aspartate(1-) + NAD(+) | intracellular | 1.4.1.21 | Calkr_1194 | -
MNXR33034_i: Deamido-NAD+:L-glutamine amido-ligase (AMP-forming) | H2O + ATP + deamido-NAD(2-) + L-glutamine zwitterion ⇌ H(+) + diphosphate(3-) + AMP + NAD(+) + L-glutamate | intracellular | 6.3.1.5, 6.3.5.1 | Calkr_0202 or MetaCyc_GI3P_208_MONOMER | -
MNXR3827_i: ATP:nicotinamide-nucleotide adenylyltransferase | H(+) + ATP + beta-nicotinamide D-ribonucleotide ⇌ diphosphate(3-) + NAD(+) | intracellular | 2.7.7.1, 2.7.7.18 | Calkr_1232 | -
MNXR3759_i: ATP:NAD+ 2'-phosphotransferase | H(+) + NADP(+) + ADP ⇌ ATP + NAD(+) | intracellular | 2.7.1.23 | Calkr_1320 or MetaCyc_GI3P_1345_MONOMER | -
MNXR3769_i: deamido-NAD+:ammonia ligase (AMP-forming) | H(+) + diphosphate(3-) + AMP + NAD(+) ⇌ NH4(+) + ATP + deamido-NAD(2-) | intracellular | 6.3.1.5, 6.3.5.1 | Calkr_0202 or MetaCyc_GI3P_208_MONOMER | -
MNXR3836_i: ATP:nicotinamide-nucleotide adenylyltransferase | H(+) + nicotinate beta-D-ribonucleotide + ATP ⇌ diphosphate(3-) + deamido-NAD(2-) | intracellular | 2.7.7.1, 2.7.7.18 | Calkr_1232 or MetaCyc_GI3P_1257_MONOMER | -
MNXR55770_i: Nicotinate-nucleotide:pyrophosphate phosphoribosyltransferase (carboxylating) | 2 H(+) + 5-phosphoribosyl diphosphate + quinolinate(2-) ⇌ diphosphate(3-) + CO(2) + nicotinate beta-D-ribonucleotide | intracellular | 2.4.2.19 | Calkr_1195 or MetaCyc_GI3P_638_MONOMER or MetaCyc_GI3P_1220_MONOMER | -
MNXR55749_i: Nicotinate D-ribonucleotide:diphosphate phosphoribosyltransferase | H(+) + nicotinate + 5-phosphoribosyl diphosphate ⇌ diphosphate(3-) + nicotinate beta-D-ribonucleotide | intracellular | 2.4.2.11 | Calkr_0621 | -
MNXR3771_i: NADPH:NAD+ oxidoreductase | NADPH + NAD(+) ⇌ NADH(2-) + NADP(+) | intracellular | 1.6.1.1, 1.6.1.2 | Calkr_1320 | -
MNXR55871_i: glycerone phosphate:iminosuccinate alkyltransferase (cyclizing) | Iminoaspartate + glycerone phosphate ⇌ 2 H2O + quinolinate(2-) + phosphate | intracellular | 2.5.1.72 | Calkr_1193 or MetaCyc_GI3P_1218_MONOMER | -
MNXR3856_i: Nicotinate D-ribonucleoside:orthophosphate ribosyltransferase | H(+) + nicotinate + alpha-D-ribose 1-phosphate(2-) ⇌ beta-D-ribosylnicotinate + phosphate | intracellular | 2.4.2.1 | Calkr_0900 | -
MNXR4360_i: N-Ribosylnicotinamide:orthophosphate ribosyltransferase | H(+) + nicotinamide + alpha-D-ribose 1-phosphate(2-) ⇌ beta-nicotinamide D-riboside + phosphate | intracellular | 2.4.2.1 | Calkr_0900 | -